Organism: Deinococcus koreensis. Proteins placed by automatic annotation (unreviewed entries).

Sub-pathway: L-alanine and anthranilate from L-kynurenine
Step 1 of 1: kynureninase (EC 3.7.1.3). Genes: kynU (CVO96_17915, A0A2K3UTG3)
  L-kynurenine + H2O = anthranilate + L-alanine + H(+) [RHEA:16813]
  3-hydroxy-L-kynurenine + H2O = 3-hydroxyanthranilate + L-alanine + H(+) [RHEA:25143]

Pathway: L-kynurenine degradation (amino-acid degradation) in Deinococcus koreensis.
